Organism: Picrophilus oshimae DSM 9789. Proteins placed by automatic annotation (unreviewed entries).

Member: purine-nucleoside phosphorylase (EC 2.4.2.1). Genes: SAMN02745355_0022 (A0A8G2FVD3)
  a purine D-ribonucleoside + phosphate = a purine nucleobase + alpha-D-ribose 1-phosphate [RHEA:19805]

Pathway: purine nucleoside salvage (purine metabolism) in Picrophilus oshimae DSM 9789.
